Organism: Cryobacterium lactosi. Proteins placed by automatic annotation (unreviewed entries).

Sub-pathway: UDP from UMP (UMPK route)
Step 1 of 1: UMP kinase (EC 2.7.4.22). Genes: pyrH (E3T61_06625, A0A4R9BYG5)
  UMP + ATP = UDP + ADP [RHEA:24400]

Sub-pathway: CTP from UDP
Step 2 of 2: CTP synthase (glutamine hydrolyzing) (EC 6.3.4.2). Genes: pyrG (E3T61_13725, A0A4R9BMX0)
  UTP + L-glutamine + ATP + H2O = CTP + L-glutamate + ADP + phosphate + 2 H(+) [RHEA:26426]
  L-glutamine + H2O = L-glutamate + NH4(+) [RHEA:15889]
  UTP + NH4(+) + ATP = CTP + ADP + phosphate + 2 H(+) [RHEA:16597]

Pathway: CTP biosynthesis via de novo pathway (pyrimidine metabolism) in Cryobacterium lactosi.
